A KEGG organism pathway
Organism: Streptomyces secundicynarae (Prokaryotes > Bacteria > Actinomycetota > Streptomyces)
Projected from a reference pathway through KEGG orthologs, so not all of it need apply to this organism.
Only part of this genome's gene assignments is listed here.

Reactions
- Acetyl-CoA => Pyruvate. 2 Reduced ferredoxin + Acetyl-CoA + CO2 + 2 H+ <=> 2 Oxidized ferredoxin + Pyruvate + CoA (R01196, EC 1.2.7.11). Catalysed by 2-oxoglutarate/2-oxoacid ferredoxin oxidoreductase subunit beta: ABZO29_19095.
- Pyruvate => Phosphoenolpyruvate. ATP + Pyruvate + Orthophosphate <=> AMP + Phosphoenolpyruvate + Diphosphate (R00206, EC 2.7.9.1). Catalysed by pyruvate, orthophosphate dikinase: ppdK (ABZO29_29510).
- Phosphoenolpyruvate => Oxaloacetate. Orthophosphate + Oxaloacetate <=> H2O + Phosphoenolpyruvate + CO2 (R00345, EC 4.1.1.31). Catalysed by phosphoenolpyruvate carboxylase: ppc (ABZO29_25885).
- Succinate => Succinyl-CoA. ATP + Succinate + CoA <=> ADP + Orthophosphate + Succinyl-CoA (R00405, EC 6.2.1.5). Catalysed by succinyl-CoA synthetase alpha subunit: sucD (ABZO29_18165); succinyl-CoA synthetase beta subunit: sucC (ABZO29_18170).
- Succinyl-CoA => 2-Oxoglutarate. 2 Reduced ferredoxin + Succinyl-CoA + CO2 + 2 H+ <=> 2 Oxidized ferredoxin + 2-Oxoglutarate + CoA (R01197, EC 1.2.7.11, 1.2.7.3). Catalysed by 2-oxoglutarate/2-oxoacid ferredoxin oxidoreductase subunit beta: ABZO29_19095.
- Acetyl-CoA <=> Acetyl phosphate. Acetyl-CoA + Orthophosphate <=> CoA + Acetyl phosphate (R00230, EC 2.3.1.8). Catalysed by phosphate acetyltransferase: pta (ABZO29_15215).

Name of this pathway: Carbon fixation pathways in prokaryotes - Streptomyces secundicynarae
KEGG pathway ssec00720
Class: Metabolism > Energy metabolism

Modules complete in this genome
- Phosphate acetyltransferase-acetate kinase pathway, acetyl-CoA => acetate (M00579)
